Organism: Phytomonospora endophytica. Proteins placed by automatic annotation (unreviewed entries).

Member: purine-nucleoside phosphorylase (EC 2.4.2.1). Genes: HNR73_007564 (A0A841G1Z2)
  a purine D-ribonucleoside + phosphate = a purine nucleobase + alpha-D-ribose 1-phosphate [RHEA:19805]

Pathway: purine nucleoside salvage (purine metabolism) in Phytomonospora endophytica.
